# Bradyrhizobium lablabi GAS499

Carbohydrate-active enzymes of this genome, by CAZy family (locus or protein name [GenBank protein]).
Taxonomy ID: 722472
Lineage: cellular organisms; Bacteria; Pseudomonadati; Pseudomonadota; Alphaproteobacteria; Hyphomicrobiales; Nitrobacteraceae; Bradyrhizobium
Glycoside Hydrolases (GH) in 39 proteins; GlycosylTransferases (GT) in 61 proteins; Carbohydrate Esterases (CE) in 9 proteins; Carbohydrate-Binding Modules (CBM) in 7 proteins

GH1 (1): SAMN05444159_2546 [SHK14890.1]
GH3 (2): SAMN05444159_5952 [SHL45944.1]; SAMN05444159_7408 [SHL99857.1]
GH5 (1): SAMN05444159_1678 [SHJ84911.1]
GH13 (4): SAMN05444159_2385 [SHK09053.1]; SAMN05444159_3138 [SHK39024.1]; SAMN05444159_2386 [SHK09088.1]; SAMN05444159_2390 [SHK09231.1]
GH15 (1): SAMN05444159_2383 [SHK08974.1]
GH16 (1): SAMN05444159_2545 [SHK14853.1]
GH17 (1): SAMN05444159_7509 [SHM03726.1]
GH17+GT2 (1): SAMN05444159_7507 [SHM03638.1]
GH23 (7): SAMN05444159_2014 [SHJ95748.1]; SAMN05444159_7024 [SHL86265.1]; SAMN05444159_0512 [SHJ39854.1]; SAMN05444159_4173 [SHK78277.1]; SAMN05444159_7084 [SHL88258.1]; SAMN05444159_6616 [SHL71110.1]; SAMN05444159_2283 [SHK05143.1]
GH75 (1): SAMN05444159_4854 [SHL04569.1]
GH77 (1): SAMN05444159_2384 [SHK09016.1]
GH79 (1): SAMN05444159_3435 [SHK50771.1]
GH102 (1): SAMN05444159_3884 [SHK67522.1]
GH103 (7): SAMN05444159_3132 [SHK38795.1]; SAMN05444159_5584 [SHL31153.1]; SAMN05444159_7431 [SHM00715.1]; SAMN05444159_0200 [SHJ28593.1]; SAMN05444159_2866 [SHK26933.1]; SAMN05444159_2575 [SHK16059.1]; SAMN05444159_2319 [SHK06394.1]
GH108 (1): SAMN05444159_6803 [SHL78113.1]
GH110 (1): SAMN05444159_7572 [SHM06275.1]
GH130 (1): SAMN05444159_4884 [SHL05964.1]
GH176 (1): SAMN05444159_1572 [SHJ81395.1]
GHnc (1): SAMN05444159_5193 [SHL16919.1]
GT1 (3): SAMN05444159_6496 [SHL67027.1]; SAMN05444159_3447 [SHK51223.1]; SAMN05444159_1919 [SHJ92577.1]
GT2 (16): SAMN05444159_1697 [SHJ85572.1]; SAMN05444159_6157 [SHL54345.1]; SAMN05444159_6193 [SHL55554.1]; SAMN05444159_0109 [SHJ25786.1]; SAMN05444159_7604 [SHM07531.1]; SAMN05444159_6126 [SHL53330.1]; SAMN05444159_5597 [SHL31685.1]; SAMN05444159_6161 [SHL54483.1]; SAMN05444159_5195 [SHL17001.1]; SAMN05444159_7609 [SHM07760.1]; SAMN05444159_1681 [SHJ85013.1]; SAMN05444159_6122 [SHL53181.1]; SAMN05444159_6432 [SHL64401.1]; SAMN05444159_3636 [SHK58130.1]; SAMN05444159_5238 [SHL18426.1]; SAMN05444159_5905 [SHL43919.1]
GT4 (13): SAMN05444159_0004 [SHJ21488.1]; SAMN05444159_3137 (fragment) [SHK38983.1]; SAMN05444159_7195 [SHL92250.1]; SAMN05444159_6100 [SHL52317.1]; SAMN05444159_7603 [SHM07489.1]; SAMN05444159_0626 [SHJ44144.1]; SAMN05444159_2270 [SHK04672.1]; SAMN05444159_1696 [SHJ85544.1]; SAMN05444159_6156 [SHL54314.1]; SAMN05444159_4885 [SHL06012.1]; SAMN05444159_6113 [SHL52836.1]; SAMN05444159_6189 [SHL55424.1]; SAMN05444159_1574 [SHJ81451.1]
GT5 (2): SAMN05444159_1568 [SHJ81274.1]; SAMN05444159_1751 [SHJ87265.1]
GT9 (1): SAMN05444159_6103 [SHL52449.1]
GT19 (1): SAMN05444159_7313 [SHL96493.1]
GT20 (1): SAMN05444159_4319 [SHK83814.1]
GT26 (3): SAMN05444159_5189 [SHL16785.1]; SAMN05444159_0629 [SHJ44256.1]; SAMN05444159_1692 [SHJ85414.1]
GT28 (1): SAMN05444159_2224 [SHK02953.1]
GT30 (1): SAMN05444159_5249 [SHL18809.1]
GT32 (1): SAMN05444159_4053 [SHK73481.1]
GT35 (1): SAMN05444159_3279 [SHK44828.1]
GT39 (1): SAMN05444159_5543 [SHL29507.1]
GT41 (1): SAMN05444159_3059 [SHK35404.1]
GT51 (5): SAMN05444159_3613 [SHK57194.1]; SAMN05444159_3577 [SHK55914.1]; SAMN05444159_0112 [SHJ25877.1]; SAMN05444159_0243 [SHJ30180.1]; SAMN05444159_1112 [SHJ63746.1]
GT119 (1): SAMN05444159_2225 [SHK02994.1]
GT121 (5): SAMN05444159_4134 [SHK76659.1]; SAMN05444159_2241 [SHK03608.1]; SAMN05444159_6106 [SHL52562.1]; SAMN05444159_1694 [SHJ85483.1]; SAMN05444159_6115 [SHL52909.1]
GTnc (3): SAMN05444159_6150 [SHL54122.1]; SAMN05444159_5640 [SHL33488.1]; SAMN05444159_6058 [SHL50420.1]
CE4 (7): SAMN05444159_1871 [SHJ91024.1]; SAMN05444159_0861 [SHJ53462.1]; SAMN05444159_0353 [SHJ33660.1]; SAMN05444159_3996 [SHK71458.1]; SAMN05444159_1657 [SHJ84185.1]; SAMN05444159_6990 [SHL85183.1]; SAMN05444159_6989 [SHL85148.1]
CE9 (1): SAMN05444159_3141 [SHK39119.1]
CE11 (1): SAMN05444159_2215 [SHK02573.1]
CBM13 (1): SAMN05444159_0540 [SHJ40954.1]
CBM48+GH13 (4): SAMN05444159_2388 [SHK09156.1]; SAMN05444159_2387 [SHK09128.1]; SAMN05444159_2389 [SHK09196.1]; SAMN05444159_5047 [SHL12083.1]
CBM50 (1): SAMN05444159_4379 [SHK85932.1]
CBM50+CBM50 (1): SAMN05444159_7420 [SHM00309.1]